Coenzyme F0 biosynthesis in Pseudomonas linyingensis

Class: Cofactor biosynthesis. Proteins placed by automatic annotation (unreviewed entries).

Member: 5-amino-6-(D-ribitylamino)uracil--L-tyrosine 4-hydroxyphenyl transferase (EC 2.5.1.147); 7,8-didemethyl-8-hydroxy-5-deazariboflavin synthase (EC 4.3.1.32). Genes: fbiD (SAMN05216201_11084, A0A1H6ZJG4)
  5-amino-6-(D-ribitylamino)uracil + L-tyrosine + S-adenosyl-L-methionine = 5-amino-5-(4-hydroxybenzyl)-6-(D-ribitylimino)-5,6-dihydrouracil + 2-iminoacetate + 5'-deoxyadenosine + L-methionine + H(+) [RHEA:55200]
  5-amino-5-(4-hydroxybenzyl)-6-(D-ribitylimino)-5,6-dihydrouracil + S-adenosyl-L-methionine = 7,8-didemethyl-8-hydroxy-5-deazariboflavin + 5'-deoxyadenosine + L-methionine + NH4(+) + H(+) [RHEA:55204]
